Target: Myo5c
Organism: Rattus norvegicus (translated from human by orthology)
Evidence: text mining, prediction, high-throughput screens or automatic expansion of pathway diagrams; not curated as such by hand
Identifier: F1M111

Text-mined or predicted regulation:
- Foxa1 regulates transcription of Myo5c [PAZAR, DoRothEA confidence D; PMID 21572391]
- Transcription factors without a cited paper, each regulates transcription of Myo5c: A0A8I5ZMQ8, Ets1, Fos, Foxp1, Hnf4a, Mitf, Prdm14, Tfap2c [PAZAR, DoRothEA confidence D]; A0A8I6AKC1, A0A8I6APA0, Bcl6, Hsf1, Klf6, Meis1, Mnt, Ncoa3, Rbpj, Tfap2a [ReMap, DoRothEA confidence D]; Ep300 [ENCODE-distal]; Nr5a2 [ARACNe-GTEx, ReMap, DoRothEA confidence C]; Spi1 [ENCODE-distal, PAZAR, DoRothEA confidence D]